Organism: Mus musculus (translated from human by orthology)

Regulation collected from pathway and interaction resources:
Dag1 (Dystroglycan 1) acts on [this gene product] [Baccin2019; PMID 7925941]
Signalling regulators without a cited paper, each activates [this gene product]: Casp3, Casp7, Egf, Egfr, Prkca [Wang]
E2f4 (Transcription factor E2F4) regulates transcription of [this gene product] [HTRIdb; PMID 17531812]
Hoxc10 (Homeobox protein Hox-C10) induces transcription of [this gene product] [GOA, SIGNOR; PMID 10835276]
Hoxc13 (Homeobox protein Hox-C13) induces transcription of [this gene product] [SIGNOR; PMID 10835276]
Myc (Myc proto-oncogene protein) induces transcription of [this gene product] [DoRothEA-A, HTRI, HTRIdb, RegNetwork, TRED, DoRothEA confidence A; PMID 12695333]
Binding partners, no direction known: Lama2 [NetPath, Wang; PMID 7721947]; Lama5 [NetPath, Wang; PMID 10671376]; Lamc1 [NetPath, Wang; PMID 10671376, 7721947]; Plekha5 [SPIKE; PMID 20936779]

Target: Lamb2
Identifier: Q61292
Protein name: Laminin subunit beta-2